Taurine and hypotaurine metabolism - Leptodesmis sichuanensis
KEGG pathway lsc00430
Organism: Leptodesmis sichuanensis (Prokaryotes > Bacteria > Cyanobacteriota > Leptodesmis)
The steps and any description are KEGG's general ones. This genome's genes are matched to them by orthology.
Class: Metabolism > Metabolism of other amino acids

Phosphate acetyltransferase-acetate kinase pathway, acetyl-CoA => acetate (module M00579, complete in this genome):
1) Acetyl-CoA <=> Acetyl phosphate. Acetyl-CoA + Orthophosphate <=> CoA + Acetyl phosphate (R00230, EC 2.3.1.8). Catalysed by phosphate acetyltransferase: pta (KIK02_01570).
2) Acetyl phosphate <=> Acetate. ATP + Acetate <=> ADP + Acetyl phosphate (R00315, EC 2.7.2.1). Catalysed by acetate kinase: KIK02_11030.

Further reactions:
Taurine => 5-L-Glutamyl-taurine. (5-L-Glutamyl)-peptide + Taurine <=> Peptide + 5-L-Glutamyl-taurine (R01687, EC 2.3.2.2). Catalysed by gamma-glutamyltranspeptidase / glutathione hydrolase: ggt (KIK02_10640), KIK02_11485.
L-Alanine <=> Pyruvate. L-Alanine + NAD+ + H2O <=> Pyruvate + Ammonia + NADH + H+ (R00396, EC 1.4.1.1). Catalysed by alanine dehydrogenase: ald (KIK02_04265), ald (KIK02_20215).

Modules complete in this genome:
Phosphate acetyltransferase-acetate kinase pathway, acetyl-CoA => acetate (M00579)
